Predicted complex ACOT8-IPO4-SLC25A12
Organism: Homo sapiens
Complex Portal accession: CPX-17912

Components:
1. ACOT8 (Acyl-coenzyme A thioesterase 8, UniProt O14734)
2. SLC25A12 (Electrogenic aspartate/glutamate antiporter SLC25A12, mitochondrial, UniProt O75746)
3. IPO4 (Importin-4, UniProt Q8TEX9)

hu.MAP: huMAP3_09575.1
Evidence: machine learning method evidence used in automatic assertion (ECO:0008004)